Organism: Belliella baltica DSM 15883. Proteins placed by automatic annotation (unreviewed entries).

Sub-pathway: phosphatidylethanolamine from CDP-diacylglycerol
Step 2 of 2: phosphatidylserine decarboxylase (EC 4.1.1.65). Genes: psd (Belba_1249, I3Z3R3)
  a 1,2-diacyl-sn-glycero-3-phospho-L-serine + H(+) = a 1,2-diacyl-sn-glycero-3-phosphoethanolamine + CO2 [RHEA:20828]

Pathway: phosphatidylethanolamine biosynthesis (phospholipid metabolism) in Belliella baltica DSM 15883.
